One subsystem of AGORA2 Tannerella sp 6 1 58FAA CT1, a genome-scale metabolic model of Tannerella sp 6 1 58FAA CT1, version 2.01: 4 reactions and 3 genes.

1. Dimethylallyltranstransferase, EC 2.5.1.1
   Dimethylallyl diphosphate + Isopentenyl diphosphate => Geranyl diphosphate + Diphosphate  (cytosol)
   Genes: HMPREF1033_RS09810 and HMPREF1033_RS09810 and HMPREF1033_RS10915 and HMPREF1033_RS09810
   Rhea 22411; KEGG R01658; MetaNetX MNXR97512

2. Geranyltranstransferase, EC 2.5.1.10
   Geranyl diphosphate + Isopentenyl diphosphate => Farnesyl diphosphate + Diphosphate  (cytosol)
   Genes: HMPREF1033_RS09810 and HMPREF1033_RS10915 and HMPREF1033_RS09810 and HMPREF1033_RS09810
   Rhea 19364; KEGG R02003; MetaNetX MNXR99634

3. Farnesyltranstransferase, EC 2.5.1.29
   Farnesyl diphosphate + Isopentenyl diphosphate => 2-trans,6-trans,10-trans-geranylgeranyl diphosphate(3-) + Diphosphate  (cytosol)
   Genes: HMPREF1033_RS09810 or HMPREF1033_RS10915
   MetaNetX MNXR55435

4. Farnesyltranstransferase (Trans, Trans, Cis-Geranylgeranyl Diphosphate-Generating), EC 2.5.1.-
   Farnesyl diphosphate + Isopentenyl diphosphate => Diphosphate + trans,trans,cis-Geranylgeranyl diphosphate  (cytosol)
   Genes: HMPREF1033_RS08160
   MetaNetX MNXR99666

Subsystem: Cholesterol metabolism